# Solute transport > carrier-mediated transport > DMT superfamily > solute transporter (UmamiT)

Organism: Oryza sativa ssp. japonica
Source: MapMan bin assignment (PLAZA 5.0)

Genes assigned to this bin (51):
- LOC107275824 (WAT1-related protein At5g64700)
- LOC107275853 (WAT1-related protein At3g18200)
- LOC107275943 (WAT1-related protein At1g21890)
- LOC107276436 (WAT1-related protein At4g30420)
- LOC107276970 (WAT1-related protein At5g47470)
- LOC4325526 (WAT1-related protein At5g64700)
- LOC4325527 (WAT1-related protein At5g64700)
- LOC4325528 (WAT1-related protein At5g64700)
- LOC4326073 (WAT1-related protein At3g18200)
- LOC4326725 (WAT1-related protein At1g09380)
- LOC4326880 (WAT1-related protein At5g64700)
- LOC4327536 (WAT1-related protein At5g07050)
- LOC4327998 (WAT1-related protein At3g30340)
- LOC4330450 (WAT1-related protein At5g45370)
- LOC4330851 (WAT1-related protein At1g21890)
- LOC4331629 (WAT1-related protein At2g39510)
- LOC4335836 (WAT1-related protein At3g30340)
- LOC4335838 (WAT1-related protein At1g68170)
- LOC4336031 (WAT1-related protein At4g01440)
- LOC4337479 (WAT1-related protein At1g68170)
- LOC4337564 (WAT1-related protein At5g64700)
- LOC4338773 (WAT1-related protein At5g07050)
- LOC4339187 (WAT1-related protein At5g07050)
- LOC4339862 (WAT1-related protein At5g47470)
- LOC4339878 (WAT1-related protein At3g30340)
- LOC4339879 (WAT1-related protein At3g30340)
- LOC4340455 (WAT1-related protein At1g21890)
- LOC4342024 (WAT1-related protein At3g45870)
- LOC4343251 (WAT1-related protein At5g47470)
- LOC4343425 (WAT1-related protein At5g64700)
- LOC4343427 (WAT1-related protein At5g64700)
- LOC4345517 (WAT1-related protein At5g64700)
- LOC4346327 (protein WALLS ARE THIN 1)
- LOC4347112 (WAT1-related protein At4g28040)
- LOC4348252 (WAT1-related protein At1g44800)
- LOC4348257 (WAT1-related protein At5g64700)
- LOC4348283 (WAT1-related protein At4g08290)
- LOC4348990 (WAT1-related protein At3g02690, chloroplastic)
- LOC4352000 (WAT1-related protein At1g09380)
- LOC9268305 (WAT1-related protein At5g64700)
- LOC9269046 (protein WALLS ARE THIN 1)
- LOC9270384 (WAT1-related protein At5g64700)
- LOC9270697 (WAT1-related protein At4g30420)
- LOC9270724 (WAT1-related protein At4g01440)
- LOC9271373 (WAT1-related protein At1g09380)
- Os02g0103600
- Os05g0106300
- Os05g0357500
- Os07g0527000
- Os07g0527300
- Os11g0136300

Identifier: 24.2.1.5
Parent bin: Solute transport > carrier-mediated transport > DMT superfamily
